Asparagine biosynthesis in Treponema pallidum sub pallidum Sea 81-4

Genome GCF_000604125.1 (Spirochaetota); 1 of 2 orthologous groups present.

- AsnA, Asparagine synthetase A (COG2502; EC 6.3.1.1): TPSEA814_RS02750 (WP_010882003.1, 330 aa)
  L-aspartate + NH4(+) + ATP = L-asparagine + AMP + diphosphate + H(+)
Not found in this genome: AsnB (COG0367)
